Pathway: Vitamin B6 metabolism - Mycobacterium branderi
KEGG pathway mbrd00750
Organism: Mycobacterium branderi (Prokaryotes > Bacteria > Actinomycetota > Mycobacterium)
Genes are placed on KEGG's reference pathway by orthology. The organism may not use every step.
Class: Metabolism > Metabolism of cofactors and vitamins

Reactions
  2-Oxo-3-hydroxy-4-phosphobutanoate <=> O-Phospho-4-hydroxy-L-threonine. O-Phospho-4-hydroxy-L-threonine + 2-Oxoglutarate <=> 2-Oxo-3-hydroxy-4-phosphobutanoate + L-Glutamate (R05085, EC 2.6.1.52). Catalysed by phosphoserine aminotransferase: serC (MBRA_24530).
  Pyridoxine phosphate => Pyridoxal phosphate. Pyridoxine phosphate + Oxygen <=> Hydrogen peroxide + Pyridoxal phosphate (R00278, EC 1.4.3.5). Catalysed by pyridoxamine 5'-phosphate oxidase: pdxH (MBRA_24590).
  D-Ribose 5-phosphate + D-Glyceraldehyde 3-phosphate + L-Glutamine => Pyridoxal phosphate. D-Ribose 5-phosphate + D-Glyceraldehyde 3-phosphate + L-Glutamine <=> Pyridoxal phosphate + L-Glutamate + 3 H2O + Orthophosphate (R10089, EC 4.3.3.6). Catalysed by pyridoxal 5'-phosphate synthase pdxS subunit: pdxS (MBRA_44160); pyridoxal 5'-phosphate synthase pdxT subunit: pdxT (MBRA_44140).
  O-Phospho-4-hydroxy-L-threonine => 4-Hydroxy-L-threonine. O-Phospho-4-hydroxy-L-threonine + H2O <=> 4-Hydroxy-L-threonine + Orthophosphate (R05086, EC 4.2.3.1). Catalysed by threonine synthase: thrC (MBRA_30800).
  Pyridoxine <=> Pyridoxal. Pyridoxine + NADP+ <=> Pyridoxal + NADPH + H+ (R01708, EC 1.1.1.65). Catalysed by pyridoxine 4-dehydrogenase: MBRA_44250, MBRA_08000.
  Pyridoxine <=> Pyridoxal. Pyridoxine + Oxygen <=> Pyridoxal + Hydrogen peroxide (R01711, EC 1.4.3.5). Catalysed by pyridoxamine 5'-phosphate oxidase: pdxH.
  Pyridoxamine phosphate => Pyridoxal phosphate. Pyridoxamine phosphate + H2O + Oxygen <=> Pyridoxal phosphate + Ammonia + Hydrogen peroxide (R00277, EC 1.4.3.5). Catalysed by pyridoxamine 5'-phosphate oxidase: pdxH.
  Pyridoxamine <=> Pyridoxal. Pyridoxamine + H2O + Oxygen <=> Pyridoxal + Ammonia + Hydrogen peroxide (R01710, EC 1.4.3.5). Catalysed by pyridoxamine 5'-phosphate oxidase: pdxH.

Modules complete in this genome
  Pyridoxal phosphate biosynthesis, R5P + glyceraldehyde-3P + glutamine => pyridoxal-P (M00916)
